A KEGG organism pathway
Organism: Duffyella gerundensis (Prokaryotes > Bacteria > Enterobacteria > Duffyella)
Projected from a reference pathway through KEGG orthologs, so not all of it need apply to this organism.

Reactions:
Chloroacetic acid => Glycolate. Chloroacetic acid + H2O <=> Glycolate + Hydrochloric acid (R05287, EC 3.8.1.2). Catalysed by 2-haloacid dehalogenase: EM595_p0521.
trans-3-Chloro-2-propene-1-ol => trans-3-Chloroallyl aldehyde. trans-3-Chloro-2-propene-1-ol + NAD+ <=> trans-3-Chloroallyl aldehyde + NADH + H+ (R05233, EC 1.1.1.1). Catalysed by S-(hydroxymethyl)glutathione dehydrogenase / alcohol dehydrogenase: frmA (EM595_2438); acetaldehyde dehydrogenase / alcohol dehydrogenase: adhE (EM595_1985).
cis-3-Chloro-2-propene-1-ol => cis-3-Chloroallyl aldehyde. cis-3-Chloro-2-propene-1-ol + NAD+ <=> cis-3-Chloroallyl aldehyde + NADH + H+ (R05234, EC 1.1.1.1). Catalysed by S-(hydroxymethyl)glutathione dehydrogenase / alcohol dehydrogenase: frmA; acetaldehyde dehydrogenase / alcohol dehydrogenase: adhE.

This pathway is Chloroalkane and chloroalkene degradation - Duffyella gerundensis.
KEGG pathway ege00625
Class: Metabolism > Xenobiotics biodegradation and metabolism
